GDP-alpha-D-mannose biosynthesis in Zymoseptoria brevis

Class: Nucleotide-sugar biosynthesis. Proteins placed by automatic annotation (unreviewed entries).

Sub-pathway: alpha-D-mannose 1-phosphate from D-fructose 6-phosphate
Step 1 of 2: mannose-6-phosphate isomerase (EC 5.3.1.8). Genes: TI39_contig594g00034 (A0A0F4GL96), TI39_contig340g00026 (A0A0F4GVC4)
  D-mannose 6-phosphate = D-fructose 6-phosphate [RHEA:12356]
Step 2 of 2: phosphomannomutase (EC 5.4.2.8). Genes: TI39_contig262g00021 (A0A0F4H0Q5)
  alpha-D-mannose 1-phosphate = D-mannose 6-phosphate [RHEA:11140]

Sub-pathway: GDP-alpha-D-mannose from alpha-D-mannose 1-phosphate (GTP route)
Step 1 of 1: mannose-1-phosphate guanylyltransferase (EC 2.7.7.13). Genes: TI39_contig624g00001 (A0A0F4GHI0)
  alpha-D-mannose 1-phosphate + GTP + H(+) = GDP-alpha-D-mannose + diphosphate [RHEA:15229]
